Glycine cleavage in Desulfohalobium retbaense DSM 5692

Genome GCF_000024325.1 (Thermodesulfobacteriota); 5 of 5 orthologous groups present.

- GcvP1, Glycine cleavage system protein P (pyridoxal-binding), N-terminal domain (COG0403; EC 1.4.4.2): DRET_RS07845 (WP_015752005.1, 443 aa)
  N(6)-[(R)-lipoyl]-L-lysyl-[glycine-cleavage complex H protein] + glycine + H(+) = N(6)-[(R)-S(8)-aminomethyldihydrolipoyl]-L-lysyl-[glycine-cleavage complex H protein] + CO2
- GcvP2, Glycine cleavage system protein P (pyridoxal-binding), C-terminal domain (COG1003; EC 1.4.4.2): DRET_RS07850 (WP_015752006.1, 488 aa)
  N(6)-[(R)-lipoyl]-L-lysyl-[glycine-cleavage complex H protein] + glycine + H(+) = N(6)-[(R)-S(8)-aminomethyldihydrolipoyl]-L-lysyl-[glycine-cleavage complex H protein] + CO2
- GcvT, Glycine cleavage system protein T (aminomethyltransferase) (COG0404; EC 2.1.2.10): DRET_RS07760 (WP_015751987.1, 359 aa)
  N(6)-[(R)-S(8)-aminomethyldihydrolipoyl]-L-lysyl-[protein] + (6S)-5,6,7,8-tetrahydrofolate = N(6)-[(R)-dihydrolipoyl]-L-lysyl-[protein] + (6R)-5,10-methylene-5,6,7,8-tetrahydrofolate + NH4(+)
- GcvH, Glycine cleavage system protein H (lipoate-binding) (COG0509): DRET_RS07840 (WP_015752004.1, 125 aa)
- Lpd, Dihydrolipoyl dehydrogenase (COG1249; EC 1.8.1.4): DRET_RS06685 (WP_015751771.1, 448 aa), DRET_RS07490 (WP_015751931.1, 488 aa), DRET_RS07855 (WP_015752007.1, 456 aa)
  N(6)-[(R)-dihydrolipoyl]-L-lysyl-[protein] + NAD(+) = N(6)-[(R)-lipoyl]-L-lysyl-[protein] + NADH + H(+)
